MapMan bin: TCA / organic transformation;gluconeogenesis / glyoxylate cycle;amino acid metabolism
Species: Chlamydomonas reinhardtii
Database: MapMan bin assignment (MapMan 3, JGI v5.5)
Child terms with annotated genes: TCA / organic transformation;gluconeogenesis / glyoxylate cycle;amino acid metabolism > degradation (1)

TCA / organic transformation;gluconeogenesis / glyoxylate cycle;amino acid metabolism > degradation (1):
- CHLRE_06g258700v5 (uncharacterized protein)
